IMP biosynthesis via salvage pathway in Nocardioides exalbidus

Class: Purine metabolism. Proteins placed by automatic annotation (unreviewed entries).

Sub-pathway: IMP from hypoxanthine
Step 1 of 1: hypoxanthine phosphoribosyltransferase (EC 2.4.2.8). Genes: SAMN04489844_2007 (A0A1H4R8N4)
  GMP + diphosphate = guanine + 5-phospho-alpha-D-ribose 1-diphosphate [RHEA:25424]
  IMP + diphosphate = hypoxanthine + 5-phospho-alpha-D-ribose 1-diphosphate [RHEA:17973]
